Organism: Geodermatophilus saharensis. Proteins placed by automatic annotation (unreviewed entries).

Member: phenylacetate--CoA ligase (EC 6.2.1.30). Genes: SAMN04488107_1801 (A0A239CTU1)
  2-phenylacetate + ATP + CoA = phenylacetyl-CoA + AMP + diphosphate [RHEA:20956]

Pathway: phenylacetate degradation (aromatic compound metabolism) in Geodermatophilus saharensis.
